One subsystem of AGORA2 Parabacteroides distasonis ERR1204048, a genome-scale metabolic model of Parabacteroides distasonis ERR1204048, version 2.01: 13 reactions and 17 genes.
Reactions are grouped by the subsystem they have in other AGORA2 strains.

1. D-Fructose 1-Phosphate D-Glyceraldehyde-3-Phosphate-Lyase, EC 4.1.2.13
   D-Fructose 1-phosphate <-> Dihydroxyacetone phosphate + D-Glyceraldehyde  (cytoplasm)
   Genes: ERR1204048.contigs.RAST.CDS.2837 or ERR1204048.contigs.RAST.CDS.3756
   Rhea 30854; KEGG R02568; MetaNetX MNXR99460

2. Rhamnulose-1-phosphate aldolase, EC 4.1.2.19
   L-Rhamnulose 1-phosphate <-> Dihydroxyacetone phosphate + (S)-lactaldehyde  (cytoplasm)
   Genes: ERR1204048.contigs.RAST.CDS.4278
   MetaNetX MNXR84117

3. Hexokinase (D-Mannose:ATP), EC 2.7.1.1, 2.7.1.7
   ATP + D-Mannose -> ADP + H+ + D-Mannose 6-phosphate  (cytoplasm)
   Rhea 11031; KEGG R01326; MetaNetX MNXR95795

4. Mannose-6-Phosphate Isomerase, EC 5.3.1.8
   D-Mannose 6-phosphate <-> D-Fructose 6-phosphate  (cytoplasm)
   Genes: ERR1204048.contigs.RAST.CDS.1447 or ERR1204048.contigs.RAST.CDS.3296
   KEGG R01819; MetaNetX MNXR101382

5. Phosphomannomutase, EC 5.4.2.8
   D-Mannose 1-phosphate <-> D-Mannose 6-phosphate  (cytoplasm)
   Genes: ERR1204048.contigs.RAST.CDS.3386
   Rhea 11143; KEGG R01818; MetaNetX MNXR101729

6. Mannose-1-Phosphate Guanylyltransferase (GDP), EC 2.7.7.22
   GDP + H+ + D-Mannose 1-phosphate -> GDP-alpha-D-mannose(2-) + phosphate  (cytoplasm)
   Genes: ERR1204048.contigs.RAST.CDS.2182
   Rhea 12908; KEGG R00883; MetaNetX MNXR101376

7. GDP-D-Mannose Dehydratase, EC 4.2.1.47
   GDP-alpha-D-mannose(2-) -> GDP-4-dehydro-6-deoxy-alpha-D-mannose(2-) + H2O  (cytoplasm)
   Genes: ERR1204048.contigs.RAST.CDS.4684
   Rhea 23823; KEGG R00888; MetaNetX MNXR100377

8. GDP-L-Fucose Synthase, EC 1.1.1.271
   GDP-4-dehydro-6-deoxy-alpha-D-mannose(2-) + H+ + NADPH -> GDP-L-fucose(2-) + NADP+  (cytoplasm)
   Genes: ERR1204048.contigs.RAST.CDS.4685
   Rhea 18888; KEGG R05692; MetaNetX MNXR100108

9. Alpha-galactosidase (EC 3.2.1.22)
   H2O + mannotriose (beta-1,4) <-> D-Galactose + Melibiose  (cytoplasm)
   Genes: ERR1204048.contigs.RAST.CDS.3610 or ERR1204048.contigs.RAST.CDS.4740
   MetaNetX MNXR79744

10. L-rhamnose isomerase, EC 5.3.1.14
   L-Rhamnose <-> L-Rhamnulose  (cytoplasm)
   Genes: ERR1204048.contigs.RAST.CDS.4280
   MetaNetX MNXR4630

11. rhamnulokinase, EC 2.7.1.5
   ATP + L-Rhamnulose -> ADP + H+ + L-Rhamnulose 1-phosphate  (cytoplasm)
   Genes: ERR1204048.contigs.RAST.CDS.4281
   MetaNetX MNXR4631

12. xylose isomerase, EC 5.3.1.5
   D-glucose <-> D-Fructose  (cytoplasm)
   Genes: ERR1204048.contigs.RAST.CDS.4596
   MetaNetX MNXR93649

13. Hexokinase (D-Fructose:ATP), EC 2.7.1.1, 2.7.1.4
   ATP + D-Fructose -> ADP + D-Fructose 6-phosphate + H+  (cytoplasm)
   Genes: ERR1204048.contigs.RAST.CDS.2446 or ERR1204048.contigs.RAST.CDS.934 or ERR1204048.contigs.RAST.CDS.2096
   KEGG R00867; MetaNetX MNXR100614

Subsystem: Fructose and mannose metabolism